Tyrosine metabolism in Eremothecium sinecaudum
Subsystem of Eremothecium_sinecaudum (Yeast-Species-GEMs, models), a genome-scale metabolic model of Eremothecium sinecaudum. It holds 30 reactions and 11 genes.

reaction | equation | compartment | EC | gene rule | PMID
r_0165: mitochondrial alcohol dehydrogenase | acetaldehyde + H+ + NADH => ethanol + NAD | mitochondrion | 1.1.1.1 | A0A120K106_9SACH or AW171_hschr84922 [A0A109V139_9SACH] | -
r_0166: aldehyde dehydrogenase (2-methylbutanol, NAD) | 2-methylbutanal + H+ + NADH => 2-methylbutanol + NAD | cytoplasm | 1.1.1.-, 1.1.1.1, 1.1.1.284 | A0A120K106_9SACH or AW171_hschr84922 [A0A109V139_9SACH] or A0A0X8HV18_9SACH | -
r_0167: aldehyde dehydrogenase (2-methylbutanol, NAD) | 2-methylbutanal + H+ + NADH => 2-methylbutanol + NAD | mitochondrion | 1.1.1.1 | A0A120K106_9SACH or AW171_hschr84922 [A0A109V139_9SACH] | -
r_0169: aldehyde dehydrogenase (2-phenylethanol, NAD) | H+ + NADH + phenylacetaldehyde => 2-phenylethanol + NAD | cytoplasm | 1.1.1.-, 1.1.1.1, 1.1.1.284 | A0A120K106_9SACH or AW171_hschr84922 [A0A109V139_9SACH] or A0A0X8HV18_9SACH | -
r_0170: aldehyde dehydrogenase (2-phenylethanol, NAD) | H+ + NADH + phenylacetaldehyde => 2-phenylethanol + NAD | mitochondrion | 1.1.1.1 | A0A120K106_9SACH or AW171_hschr84922 [A0A109V139_9SACH] | -
r_0172: aldehyde dehydrogenase (3-aminopropanal, NAD) | 3-aminopropanal + H2O + NAD => beta-alanine + 2 H+ + NADH | cytoplasm | 1.2.1.3 | A0A0X8HRE3_9SACH | -
r_0179: aldehyde dehydrogenase (isoamyl alcohol, NAD) | 3-methylbutanal + H+ + NADH => isoamylol + NAD | cytoplasm | 1.1.1.-, 1.1.1.1, 1.1.1.284 | A0A120K106_9SACH or AW171_hschr84922 [A0A109V139_9SACH] or A0A0X8HV18_9SACH | -
r_0180: aldehyde dehydrogenase (isoamyl alcohol, NAD) | 3-methylbutanal + H+ + NADH => isoamylol + NAD | mitochondrion | 1.1.1.1 | A0A120K106_9SACH or AW171_hschr84922 [A0A109V139_9SACH] | -
r_0182: aldehyde dehydrogenase (isobutyl alcohol, NAD) | H+ + isobutyraldehyde + NADH => isobutanol + NAD | cytoplasm | 1.1.1.-, 1.1.1.1, 1.1.1.284 | A0A120K106_9SACH or AW171_hschr84922 [A0A109V139_9SACH] or A0A0X8HV18_9SACH | -
r_0183: aldehyde dehydrogenase (isobutyl alcohol, NAD) | H+ + isobutyraldehyde + NADH => isobutanol + NAD | mitochondrion | 1.1.1.1 | A0A120K106_9SACH or AW171_hschr84922 [A0A109V139_9SACH] | -
r_0185: aldehyde dehydrogenase (phenylacetaldehyde, NAD) | H2O + NAD + phenylacetaldehyde => 2 H+ + NADH + phenylacetic acid | cytoplasm | 1.2.1.3 | A0A0X8HRE3_9SACH | -
r_0186: aldehyde dehydrogenase (tryptophol, NAD) | H+ + indol-3-ylacetaldehyde + NADH => NAD + tryptophol | cytoplasm | 1.1.1.-, 1.1.1.1, 1.1.1.284 | A0A120K106_9SACH or AW171_hschr84922 [A0A109V139_9SACH] or A0A0X8HV18_9SACH | -
r_0187: aldehyde dehydrogenase (tryptophol, NAD) | H+ + indol-3-ylacetaldehyde + NADH => NAD + tryptophol | mitochondrion | 1.1.1.1 | A0A120K106_9SACH or AW171_hschr84922 [A0A109V139_9SACH] | -
r_0443: formaldehyde dehydrogenase | formaldehyde + glutathione + NAD => H+ + NADH + S-formylglutathione | cytoplasm | 1.1.1.-, 1.1.1.1, 1.1.1.284 | A0A0X8HV18_9SACH | -
r_1023: succinate-semialdehyde dehydrogenase (NADP) | H2O + NADP(+) + succinic semialdehyde => 2 H+ + NADPH + succinate | cytoplasm | 1.2.1.16 | A0A109UYA4_9SACH | -
r_0018: 2-aminoadipate transaminase | 2-oxoadipic acid + L-glutamate <=> 2-oxoglutarate + L-2-aminoadipate | cytoplasm | 2.6.1.39, 2.6.1.57, 2.6.1.7 | A0A0X8HUV6_9SACH or A0A109UXD9_9SACH | -
r_0216: aspartate transaminase | 2-oxoglutarate + L-aspartate <=> L-glutamate + oxaloacetate | cytoplasm | 2.6.1.1 | A0A0X8HUJ6_9SACH or A0A125RDX8_9SACH | -
r_0538: histidinol-phosphate transaminase | 3-(imidazol-4-yl)-2-oxopropyl dihydrogen phosphate + L-glutamate => 2-oxoglutarate + L-histidinol phosphate | cytoplasm | 2.6.1.9 | A0A109UZY9_9SACH | -
r_0681: L-erythro-4-hydroxyglutamate:2-oxoglutarate aminotransferase | 2-oxoglutarate + erythro-4-hydroxy-L-glutamic acid => 4-hydroxy-2-oxoglutarate + L-glutamate | cytoplasm | 2.6.1.1 | A0A0X8HUJ6_9SACH | -
r_0851: phenylalanine transaminase | 2-oxoglutarate + L-phenylalanine <=> keto-phenylpyruvate + L-glutamate | cytoplasm | 2.6.1.39, 2.6.1.57 | A0A0X8HUV6_9SACH | -
r_1063: tyrosine transaminase | 3-(4-hydroxyphenyl)pyruvate + L-glutamate <=> 2-oxoglutarate + L-tyrosine | cytoplasm | 2.6.1.39, 2.6.1.57 | A0A0X8HUV6_9SACH | -
r_1056: tryptophan transaminase | 2-oxoglutarate + L-tryptophan => indole-3-pyruvate + L-glutamate | cytoplasm | 2.6.1.39, 2.6.1.57 | A0A0X8HUV6_9SACH | -
r_0163: alcohol dehydrogenase (ethanol to acetaldehyde) | ethanol + NAD => acetaldehyde + H+ + NADH | cytoplasm | 1.1.1.1 | A0A120K106_9SACH or AW171_hschr84922 [A0A109V139_9SACH] | -
r_2115: alcohol dehydrogenase, (acetaldehyde to ethanol) | acetaldehyde + H+ + NADH => ethanol + NAD | cytoplasm | 1.1.1.1 | A0A120K106_9SACH or AW171_hschr84922 [A0A109V139_9SACH] | -
r_2116: acetaldehyde dehydrogenase | acetaldehyde + H2O + NAD => acetate + H+ + NADH | cytoplasm | 1.2.1.3 | A0A0X8HRE3_9SACH or A0A0X8HR92_9SACH | -
r_0217: aspartate transaminase | L-glutamate + oxaloacetate => 2-oxoglutarate + L-aspartate | mitochondrion | 2.6.1.1 | A0A125RDX8_9SACH | -
r_0682: L-erythro-4-hydroxyglutamate:2-oxoglutarate aminotransferase | 2-oxoglutarate + erythro-4-hydroxy-L-glutamic acid => 4-hydroxy-2-oxoglutarate + L-glutamate | mitochondrion | 2.6.1.1 | A0A125RDX8_9SACH | -
r_0218: aspartate transaminase | 2-oxoglutarate + L-aspartate <=> L-glutamate + oxaloacetate | peroxisome | 2.6.1.1 | A0A0X8HUJ6_9SACH | -
r_1065: tyrosine transaminase | 3-(4-hydroxyphenyl)pyruvate + L-glutamate => 2-oxoglutarate + L-tyrosine | peroxisome | 2.6.1.1 | A0A0X8HUJ6_9SACH | -
r_0683: L-erythro-4-hydroxyglutamate:2-oxoglutarate aminotransferase | 2-oxoglutarate + erythro-4-hydroxy-L-glutamic acid => 4-hydroxy-2-oxoglutarate + L-glutamate | peroxisome | 2.6.1.1 | A0A0X8HUJ6_9SACH | -